Organism: Thiohalobacter thiocyanaticus FOKN1, genome GCF_002356355.1 (Gammaproteobacteria); 22 of 26 orthologous groups of one pathway present.

- AlaS, Alanyl-tRNA synthetase (COG0013; EC 6.1.1.7): CFK21_RS11850 (WP_096367602.1, 880 aa)
  tRNA(Ala) + L-alanine + ATP = L-alanyl-tRNA(Ala) + AMP + diphosphate
- ArgS, Arginyl-tRNA synthetase (COG0018; EC 6.1.1.19): CFK21_RS00440 (WP_096363657.1, 585 aa)
  tRNA(Arg) + L-arginine + ATP = L-arginyl-tRNA(Arg) + AMP + diphosphate
- AspS, Aspartyl-tRNA synthetase (COG0173; EC 6.1.1.12): CFK21_RS12740 (WP_096367011.1, 598 aa)
  tRNA(Asp) + L-aspartate + ATP = L-aspartyl-tRNA(Asp) + AMP + diphosphate
- CysS, Cysteinyl-tRNA synthetase (COG0215; EC 6.1.1.16): CFK21_RS07665 (WP_096366109.1, 461 aa)
  tRNA(Cys) + L-cysteine + ATP = L-cysteinyl-tRNA(Cys) + AMP + diphosphate
- GatA, Asp-tRNAAsn/Glu-tRNAGln amidotransferase A subunit or related amidase (COG0154; EC 6.3.5.7): CFK21_RS13915 (WP_096367215.1, 484 aa)
  L-glutamyl-tRNA(Gln) + L-glutamine + ATP + H2O = L-glutaminyl-tRNA(Gln) + L-glutamate + ADP + phosphate + H(+)
- GatB, Asp-tRNAAsn/Glu-tRNAGln amidotransferase B subunit (COG0064): CFK21_RS13910 (WP_096367214.1, 478 aa)
- GatC, Asp-tRNAAsn/Glu-tRNAGln amidotransferase C subunit (COG0721): CFK21_RS13920 (WP_096367216.1, 95 aa)
- GlyS, Glycyl-tRNA synthetase beta subunit (COG0751; EC 6.1.1.14): CFK21_RS00920 (WP_096363829.1, 690 aa)
  tRNA(Gly) + glycine + ATP = glycyl-tRNA(Gly) + AMP + diphosphate
- GlyQ, Glycyl-tRNA synthetase alpha subunit (COG0752; EC 6.1.1.14): CFK21_RS00915 (WP_096367430.1, 310 aa)
  tRNA(Gly) + glycine + ATP = glycyl-tRNA(Gly) + AMP + diphosphate
- HisS, Histidyl-tRNA synthetase (COG0124; EC 6.1.1.21): CFK21_RS06065 (WP_096365733.1, 426 aa)
  tRNA(His) + L-histidine + ATP = L-histidyl-tRNA(His) + AMP + diphosphate + H(+)
- IleS, Isoleucyl-tRNA synthetase (COG0060; EC 6.1.1.5): CFK21_RS04420 (WP_096365150.1, 949 aa)
  tRNA(Ile) + L-isoleucine + ATP = L-isoleucyl-tRNA(Ile) + AMP + diphosphate
- LeuS, Leucyl-tRNA synthetase (COG0495; EC 6.1.1.4): CFK21_RS04840 (WP_096365304.1, 874 aa)
  tRNA(Leu) + L-leucine + ATP = L-leucyl-tRNA(Leu) + AMP + diphosphate
- LysU, Lysyl-tRNA synthetase (class II) (COG1190; EC 6.1.1.6): CFK21_RS10460 (WP_096366601.1, 506 aa)
  tRNA(Lys) + L-lysine + ATP = L-lysyl-tRNA(Lys) + AMP + diphosphate
- MetG, Methionyl-tRNA synthetase (COG0143; EC 6.1.1.10): CFK21_RS04750 (WP_096365272.1, 685 aa)
  tRNA(Met) + L-methionine + ATP = L-methionyl-tRNA(Met) + AMP + diphosphate
- PheS, Phenylalanyl-tRNA synthetase alpha subunit (COG0016; EC 6.1.1.20): CFK21_RS10500 (WP_231971600.1, 335 aa)
  tRNA(Phe) + L-phenylalanine + ATP = L-phenylalanyl-tRNA(Phe) + AMP + diphosphate + H(+)
- PheT, Phenylalanyl-tRNA synthetase beta subunit (COG0072; EC 6.1.1.20): CFK21_RS10495 (WP_096366607.1, 793 aa)
  tRNA(Phe) + L-phenylalanine + ATP = L-phenylalanyl-tRNA(Phe) + AMP + diphosphate + H(+)
- ProS, Prolyl-tRNA synthetase (COG0442; EC 6.1.1.15): CFK21_RS12735 (WP_096367010.1, 564 aa)
  tRNA(Pro) + L-proline + ATP = L-prolyl-tRNA(Pro) + AMP + diphosphate
- SerS, Seryl-tRNA synthetase (COG0172; EC 6.1.1.11): CFK21_RS09610 (WP_096366454.1, 425 aa)
  (1) tRNA(Ser) + L-serine + ATP = L-seryl-tRNA(Ser) + AMP + diphosphate + H(+). (2) tRNA(Sec) + L-serine + ATP = L-seryl-tRNA(Sec) + AMP + diphosphate + H(+)
- TrpS, Tryptophanyl-tRNA synthetase (COG0180; EC 6.1.1.2): CFK21_RS10780 (WP_231971604.1, 391 aa)
  tRNA(Trp) + L-tryptophan + ATP = L-tryptophyl-tRNA(Trp) + AMP + diphosphate + H(+)
- TyrS, Tyrosyl-tRNA synthetase (COG0162; EC 6.1.1.1): CFK21_RS13440 (WP_096367132.1, 401 aa)
  tRNA(Tyr) + L-tyrosine + ATP = L-tyrosyl-tRNA(Tyr) + AMP + diphosphate + H(+)
- ThrS, Threonyl-tRNA synthetase (COG0441; EC 6.1.1.3): CFK21_RS10520 (WP_096366612.1, 644 aa)
  tRNA(Thr) + L-threonine + ATP = L-threonyl-tRNA(Thr) + AMP + diphosphate + H(+)
- ValS, Valyl-tRNA synthetase (COG0525; EC 6.1.1.9): CFK21_RS12625 (WP_096366991.1, 935 aa)
  tRNA(Val) + L-valine + ATP = L-valyl-tRNA(Val) + AMP + diphosphate
Not found in this genome: AsnS (COG0017), GRS1 (COG0423), LysS (COG1384), SepRS (COG2024)

Pathway or system: Aminoacyl-tRNA synthetases.
